Organism: Jiangella alkaliphila. Proteins placed by automatic annotation (unreviewed entries).

Sub-pathway: 2-amino-4-hydroxy-6-hydroxymethyl-7,8-dihydropteridine diphosphate from 7,8-dihydroneopterin triphosphate
Step 3 of 4: dihydroneopterin aldolase (EC 4.1.2.25). Genes: SAMN04488563_1567 (A0A1H2IAT1)
  7,8-dihydroneopterin = 6-hydroxymethyl-7,8-dihydropterin + glycolaldehyde [RHEA:10540]
Step 4 of 4: 2-amino-4-hydroxy-6-hydroxymethyldihydropteridine diphosphokinase (EC 2.7.6.3). Genes: SAMN04488563_1568 (A0A1H2IAU9)
  6-hydroxymethyl-7,8-dihydropterin + ATP = (7,8-dihydropterin-6-yl)methyl diphosphate + AMP + H(+) [RHEA:11412]

Sub-pathway: 7,8-dihydrofolate from 2-amino-4-hydroxy-6-hydroxymethyl-7,8-dihydropteridine diphosphate and 4-aminobenzoate
Step 1 of 2: dihydropteroate synthase (EC 2.5.1.15). Genes: SAMN04488563_1566 (A0A1H2IBF7)
  (7,8-dihydropterin-6-yl)methyl diphosphate + 4-aminobenzoate = 7,8-dihydropteroate + diphosphate [RHEA:19949]

Not placed at a step:
Other members. Genes: SAMN04488563_2565 (A0A1H2JE02)

Pathway: tetrahydrofolate biosynthesis (cofactor biosynthesis) in Jiangella alkaliphila.
